MapMan bin: Photosynthesis > photophosphorylation > photosystem II > photosynthetic acclimation > regulatory phosphorylation > phosphatase (PBCP)
Species: Quercus lobata
Database: MapMan bin assignment (PLAZA 5.0)
Identifier: 1.1.1.5.1.4
Parent bin: Photosynthesis > photophosphorylation > photosystem II > photosynthetic acclimation > regulatory phosphorylation

Genes assigned to this bin (1):
- PBCP (Protein phosphatase 2C family protein)
